Lysine metabolism in Promicromonospora sukumoe 327MFSha3 1
Subsystem of EMBL GEMs Promicromonospora sukumoe 327MFSha3 1, a genome-scale metabolic model of Promicromonospora sukumoe 327MFSha3 1. It holds 6 reactions and 6 genes.
The model file names no subsystems; reactions are grouped by the subsystem or pathway that their identifiers have in BiGG, VMH, KEGG or MetaCyc, so a group may be only a fragment of its pathway.

1. Lysine oxygenase (LYSMO), EC 1.13.12.2
   L-Lysine + O2 → CO2 + H+ + H2O + 5-Aminopentanamide  (cytosol)

2. APENTAMAH, EC 3.5.1.30
   H2O + 5-Aminopentanamide → 5-Aminopentanoate + Ammonia  (cytosol)
   Genes: WP_020017009.1

3. 5-aminopentanoate:2-oxoglutarate aminotransferase (APTNAT), EC 2.6.1.48
   2-Oxoglutarate + 5-Aminopentanoate ⇌ L-Glutamate + 5-Oxopentanoate  (cytosol)
   Genes: WP_020014223.1

4. Glutarate-semialdehyde:NAD+ oxidoreductase (OXPTNDH), EC 1.2.1.20
   H2O + NAD+ + 5-Oxopentanoate → 2 H+ + NADH + Glutarate  (cytosol)
   Genes: WP_020016705.1 or WP_020016799.1 or WP_020017413.1

5. Glutaryl-CoA synthetase (GLCOAS), EC 6.2.1.6
   ATP + CoA + Glutarate → ADP + Phosphate + Glutaryl-CoA  (cytosol)

6. Glutaryl-CoA dehydrogenase (citosol) (GLUTCOADHc), EC 1.3.99.7
   FAD + H+ + Glutaryl-CoA → Crotonoyl-CoA + CO2 + FADH2  (cytosol)
   Genes: WP_020013268.1